Organism: Cenchrus purpureus
Source: MapMan bin assignment (PLAZA 5.0)

Genes assigned to this bin (81):
GWHGAORA037454, GWHGAORA022154, GWHGAORA047427, GWHGAORA056044, GWHGAORA036789, GWHGAORA062415, GWHGAORA046327, GWHGAORA009170, GWHGAORA004649, GWHGAORA029954, GWHGAORA020737, GWHGAORA045335, GWHGAORA045896, GWHGAORA057243, GWHGAORA047426, GWHGAORA031473, GWHGAORA009419, GWHGAORA029219, GWHGAORA028105, GWHGAORA013288, GWHGAORA006074, GWHGAORA051440, GWHGAORA008862, GWHGAORA063640, GWHGAORA017540,
GWHGAORA064470, GWHGAORA053050, GWHGAORA035712, GWHGAORA003285, GWHGAORA054749, GWHGAORA022124, GWHGAORA052642, GWHGAORA052128, GWHGAORA030072, GWHGAORA038247, GWHGAORA012465, GWHGAORA053834, GWHGAORA046301, GWHGAORA039624, GWHGAORA011827, GWHGAORA030513, GWHGAORA061225, GWHGAORA018488, GWHGAORA027094, GWHGAORA059986, GWHGAORA044937, GWHGAORA030528, GWHGAORA062335, GWHGAORA028500, GWHGAORA002533,
GWHGAORA026440, GWHGAORA019163, GWHGAORA056961, GWHGAORA022272, GWHGAORA008790, GWHGAORA031097, GWHGAORA017552, GWHGAORA055446, GWHGAORA027604, GWHGAORA008861, GWHGAORA014764, GWHGAORA004750, GWHGAORA029542, GWHGAORA034447, GWHGAORA036243, GWHGAORA008860, GWHGAORA056378, GWHGAORA025575, GWHGAORA061079, GWHGAORA055023, GWHGAORA047239, GWHGAORA052404, GWHGAORA005870, GWHGAORA027887, GWHGAORA009015,
GWHGAORA056310, GWHGAORA047507, GWHGAORA049797, GWHGAORA022237, GWHGAORA049855, GWHGAORA018139

MapMan bin: Protein homeostasis > ubiquitin-proteasome system > ubiquitin-fold protein conjugation > ubiquitin conjugation (ubiquitylation) > ubiquitin-ligase E3 activities > RING-domain E3 ligase activities > RING-HC-class E3 ligase
Identifier: 19.2.2.1.4.3.2
Parent bin: Protein homeostasis > ubiquitin-proteasome system > ubiquitin-fold protein conjugation > ubiquitin conjugation (ubiquitylation) > ubiquitin-ligase E3 activities > RING-domain E3 ligase activities
